Pentose phosphate pathway in Pseudaminobacter salicylatoxidans

Class: Carbohydrate degradation. Proteins placed by automatic annotation (unreviewed entries).

Sub-pathway: D-ribose 5-phosphate from D-ribulose 5-phosphate (non-oxidative stage)
Step 1 of 1: ribose-5-phosphate isomerase (EC 5.3.1.6). Genes: rpiA (C7441_102430, A0A316C8H9)
  aldehydo-D-ribose 5-phosphate = D-ribulose 5-phosphate [RHEA:14657]

Sub-pathway: D-glyceraldehyde 3-phosphate and beta-D-fructose 6-phosphate from D-ribose 5-phosphate and D-xylulose 5-phosphate (non-oxidative stage)
Step 2 of 3: transaldolase (EC 2.2.1.2). Genes: tal (C7441_104279, A0A316C5J5)
  D-sedoheptulose 7-phosphate + D-glyceraldehyde 3-phosphate = D-erythrose 4-phosphate + beta-D-fructose 6-phosphate [RHEA:17053]

Sub-pathway: D-ribulose 5-phosphate from D-glucose 6-phosphate (oxidative stage)
Step 1 of 3: glucose-6-phosphate dehydrogenase (NADP(+)) (EC 1.1.1.49); glucose-6-phosphate dehydrogenase [NAD(P)(+)] (EC 1.1.1.363). Genes: zwf (C7441_11495, A0A316BYT2)
  D-glucose 6-phosphate + NADP(+) = 6-phospho-D-glucono-1,5-lactone + NADPH + H(+) [RHEA:15841]
Step 2 of 3: 6-phosphogluconolactonase (EC 3.1.1.31). Genes: pgl (C7441_11496, A0A316BYV3)
  6-phospho-D-glucono-1,5-lactone + H2O = 6-phospho-D-gluconate + H(+) [RHEA:12556]
Step 3 of 3: phosphogluconate dehydrogenase (NADP(+)-dependent, decarboxylating) (EC 1.1.1.44). Genes: C7441_12317 (A0A316BPA2)
  6-phospho-D-gluconate + NADP(+) = D-ribulose 5-phosphate + CO2 + NADPH [RHEA:10116]

Not placed at a step:
Other members. Genes: C7441_101259 (A0A316C9A8)
